DNA replication in Ecytonucleospora hepatopenaei

Class: Genetic information processing. Proteins placed by automatic annotation (unreviewed entries).

Member: ribonucleoside-diphosphate reductase (EC 1.17.4.1). Genes: EHP00_1735 (A0A1W0E5A4)
  a 2'-deoxyribonucleoside 5'-diphosphate + [thioredoxin]-disulfide + H2O = a ribonucleoside 5'-diphosphate + [thioredoxin]-dithiol [RHEA:23252]
